# Folate transport and metabolism - Nocardioides euryhalodurans
KEGG pathway noy04981
Organism: Nocardioides euryhalodurans (Prokaryotes > Bacteria > Actinomycetota > Nocardioides)
Projected from a reference pathway through KEGG orthologs, so not all of it need apply to this organism.
Class: Organismal Systems > Digestive system

[Genes]
* EXE57_08620: 5-formyltetrahydrofolate cyclo-ligase [K01934; EC 6.3.3.2]
* EXE57_03635: dihydrofolate reductase [K00287; EC 1.5.1.3]
* EXE57_03390: glycine hydroxymethyltransferase [K00600; EC 2.1.2.1]
* EXE57_03640: thymidylate synthase [K00560; EC 2.1.1.45]
* mmuM (EXE57_06510): homocysteine S-methyltransferase [K00547; EC 2.1.1.10]
* metH (EXE57_01810): methionine synthase [K00548; EC 2.1.1.13]
